MapMan bin: Protein biosynthesis > organelle machinery > plastidial ribosome biogenesis > small ribosomal subunit proteome > component uS6c
Species: Spirodela polyrhiza
Database: MapMan bin assignment (MapMan store resource 545)
Identifier: 17.6.2.3.6
Parent bin: Protein biosynthesis > organelle machinery > plastidial ribosome biogenesis > small ribosomal subunit proteome

Genes assigned to this bin (1):
- spipo14g0026500
